Organism: Rubellimicrobium rubrum. Proteins placed by automatic annotation (unreviewed entries).

Sub-pathway: CDP-diacylglycerol from sn-glycerol 3-phosphate
Step 1 of 3: glycerol-3-phosphate 1-O-acyltransferase (EC 2.3.1.15). Genes: FHG66_10240 (A0A5C4N0V8)
  sn-glycerol 3-phosphate + an acyl-CoA = a 1-acyl-sn-glycero-3-phosphate + CoA [RHEA:15325]
Step 3 of 3: phosphatidate cytidylyltransferase (EC 2.7.7.41). Genes: FHG66_06120 (A0A5C4N4C6)
  a 1,2-diacyl-sn-glycero-3-phosphate + CTP + H(+) = a CDP-1,2-diacyl-sn-glycerol + diphosphate [RHEA:16229]

Pathway: CDP-diacylglycerol biosynthesis (phospholipid metabolism) in Rubellimicrobium rubrum.
